Gluconeogenesis in Nitrosospira lacus

Class: Carbohydrate biosynthesis. Proteins placed by automatic annotation (unreviewed entries).

Member: pyruvate, water dikinase (EC 2.7.9.2). Genes: EBAPG3_012955 (A0A1W6SS29)
  pyruvate + ATP + H2O = phosphoenolpyruvate + AMP + phosphate + 2 H(+) [RHEA:11364]
Member: glucose-6-phosphate isomerase (EC 5.3.1.9). Genes: pgi (EBAPG3_004355, A0A1W6SMP0)
  alpha-D-glucose 6-phosphate = beta-D-fructose 6-phosphate [RHEA:11816]
Member: triose-phosphate isomerase (EC 5.3.1.1). Genes: tpiA (EBAPG3_012525, A0A1W6STJ9)
  D-glyceraldehyde 3-phosphate = dihydroxyacetone phosphate [RHEA:18585]
